Organism: Secale cereale
Source: MapMan bin assignment (PLAZA 5.0)

Genes assigned to this bin (14):
GWHGASIY027176 GWHGASIY006705 GWHGASIY016984 GWHGASIY027185 GWHGASIY016962 GWHGASIY039042 GWHGASIY039040 GWHGASIY017942 GWHGASIY009710 GWHGASIY000995 GWHGASIY005570 GWHGASIY014836 GWHGASIY043725 GWHGASIY036987

MapMan bin: Protein modification > phosphorylation > TKL protein kinase superfamily > RLCK-VIII receptor-like protein kinase families > receptor-like protein kinase (RLCK-VIII)
Identifier: 18.4.1.38.1
Parent bin: Protein modification > phosphorylation > TKL protein kinase superfamily > RLCK-VIII receptor-like protein kinase families
